Lce1b
Organism: Mus musculus (translated from human by orthology)
Evidence: text mining, prediction, high-throughput screens or automatic expansion of pathway diagrams; not curated as such by hand
Identifier: Q9D149

Text-mined or predicted regulation:
- Transcription factors without a cited paper, each regulates transcription of Lce1b: Ctcf, Stat1 [PAZAR, DoRothEA confidence D]; Ep300 [ENCODE-distal]